Organism: Proteus vulgaris. Proteins placed by automatic annotation (unreviewed entries).

Sub-pathway: dTMP from thymine
Step 1 of 2: thymidine phosphorylase (EC 2.4.2.4); pyrimidine-nucleoside phosphorylase (EC 2.4.2.2). Genes: deoA (GTH24_16835, A0A6G6SLP7)
  thymidine + phosphate = 2-deoxy-alpha-D-ribose 1-phosphate + thymine [RHEA:16037]

Pathway: dTMP biosynthesis via salvage pathway (pyrimidine metabolism) in Proteus vulgaris.
